Pathway: Protein export - Shewanella yunxiaonensis
KEGG pathway syk03060
Organism: Shewanella yunxiaonensis (Prokaryotes > Bacteria > other Gammaproteobacteria > Shewanella)
Projected from a reference pathway through KEGG orthologs, so not all of it need apply to this organism.
Class: Genetic Information Processing > Folding, sorting and degradation

The protein export is the active transport of proteins from the cytoplasm to the exterior of the cell, or to the periplasmic compartment in Gram-negative bacteria. The sec dependent pathway is the general protein export system that transports newly synthesized proteins into or across the cell membrane. The translocation channel is formed from a conserved trimeric membrane protein complex, called the Sec61/SecY complex. The twin-arginine translocation (Tat) pathway is another protein transport system that transports folded proteins in bacteria, archaea, and chloroplasts. Many Tat systems comprise three functionally different membrane proteins, TatA, TatB, and TatC, but TatA and TatE seem to have overlapping functions, with TatA having by far the more important role.

Genes
  secY (KDN34_01055): preprotein translocase subunit SecY [K03076]
  secE (KDN34_00890): preprotein translocase subunit SecE [K03073]
  secG (KDN34_03985): preprotein translocase subunit SecG [K03075]
  secD (KDN34_06100): protein translocase subunit SecD [K03072]
  secF (KDN34_06105): protein translocase subunit SecF [K03074]
  yajC (KDN34_06095): preprotein translocase subunit YajC [K03210]
  yidC (KDN34_17415): membrane protein insertase YidC [K03217]
  secA (KDN34_01285): preprotein translocase subunit SecA [K03070; EC 7.4.2.8]
  secB (KDN34_00220): protein-export chaperone SecB [K03071]
  ffh (KDN34_11885): signal recognition particle protein [K03106; EC 3.6.5.4]
  ffs (KDN34_10485): signal recognition particle sRNA small type [K01983]
  ftsY (KDN34_16625): signal recognition particle-docking protein FtsY [K03110]
  KDN34_10700: ArsA family ATPase [K01551; EC 7.3.2.7, 7.3.-.-]
  tatA (KDN34_15725): Sec-independent protein translocase subunit TatA [K03116]
  tatB (KDN34_15730): Sec-independent protein translocase subunit TatB [K03117]
  tatC (KDN34_15735): twin-arginine translocase subunit TatC [K03118]
  lepB (KDN34_11930): signal peptidase I [K03100; EC 3.4.21.89]
  lspA (KDN34_04855): signal peptidase II [K03101; EC 3.4.23.36]
